External stimuli response > symbiont > common symbiotic signalling pathway (CSSP) > infection-specific kinase (RINRK)
Glycine max, MapMan bin assignment (MapMan store resource 533)

Identifier: 26.10.1.11
Parent bin: External stimuli response > symbiont > common symbiotic signalling pathway (CSSP)

Genes assigned to this bin (3):
- LOC100787974 (probable inactive receptor kinase At2g26730)
- glyma.u022900
- glyma.04g180300
